# Chlamydia abortus NL2354-2D

Carbohydrate-active enzymes of this genome, by CAZy family (locus or protein name [GenBank protein]).
Taxonomy ID: 83555
Lineage: cellular organisms; Bacteria; Pseudomonadati; PVC group; Chlamydiota; Chlamydiia; Chlamydiales; Chlamydiaceae; Chlamydia/Chlamydophila group; Chlamydia
Glycoside Hydrolases (GH) in 5 proteins; GlycosylTransferases (GT) in 8 proteins; Carbohydrate Esterases (CE) in 1 proteins; Carbohydrate-Binding Modules (CBM) in 5 proteins

GH77
  ABCH23_05050 [XBU55603.1]
GH171
  ABCH23_02565 [XBU55149.1]
GHnc
  ABCH23_00965 [XBU55792.1]
GT5
  ABCH23_01740 (GlgA) [XBU55932.1]
GT19
  ABCH23_01600 (LpxB) [XBU55906.1]
GT28
  ABCH23_01940 (MurG) [XBU55971.1]
GT30
  ABCH23_00660 (WaaA) [XBU55739.1]
GT35
  ABCH23_00015 [XBU55622.1]
GT44
  ABCH23_00460 [XBU55704.1]
GT119
  ABCH23_01945 (FtsW) [XBU55972.1]
  ABCH23_02145 [XBU56004.1]
CE11
  ABCH23_03195 (LpxC) [XBU55262.1]
CBM48+GH13
  ABCH23_04805 [XBU55558.1]
CBM50
  ABCH23_02540 [XBU56080.1]
  ABCH23_03515 [XBU55323.1]
CBM50+CBM50
  ABCH23_01950 [XBU55973.1]
CBMnc+GH13
  ABCH23_04135 (GlgB) [XBU55434.1]